L-alanine degradation via transaminase pathway in Cryptococcus deneoformans JEC21

Class: Amino-acid degradation. Proteins placed by automatic annotation (unreviewed entries).

Other members. Genes: CNG01490 (Q5KE74)
